Gibberellin signaling

Organism: Citrus clementina
Source: Plant Reactome R-CCL-5679411; GO: gibberellin mediated signaling pathway (GO:0010476)

Inferred computationally, by protein orthology, from the curated rice pathway; names of forms and residue numbers follow that pathway's proteins.

Part of: Hormone signaling, transport, and metabolism

Steps (the source gives no order; links and order are inferred where one step's product is used by another):

(1) GID1 binds GA4
Reaction: GA4 [cytosol] + Homologues of GID1 (LOC_Os05g33730) [cytosol] => GA-GID1 complex [nucleoplasm]
Where:
  GA4 = gibberellin A4
  Homologues of GID1 (LOC_Os05g33730) = any of LOC18043172, LOC18049839
  GA-GID1 complex = complex of GA4, Homologues of GID1 (LOC_Os05g33730)
Leads to: step 3, step 2

(2) Transport of GA-GID1 complex to nucleus
Reaction: GA-GID1 complex => GA-GID1 complex
Takes place in: nucleoplasm
Leads to: step 3

(3) GA-GID1 complex binds SLR1/DELLA like
Reaction: GA-GID1 complex + LOC18053492 => GID1-GA-DELLA complex
Takes place in: nucleoplasm
Where:
  GID1-GA-DELLA complex = complex of GA-GID1 complex, LOC18053492

(4) GID1-GA-DELLA/SLR1/GID2 polyubiquitination and degradation
Reaction: GID1-GA-DELLA/SLR1/ GID2 [nucleoplasm] => polyubquitination and proteosomal degradation of DELLA/SLR1
Where:
  GID1-GA-DELLA/SLR1/ GID2 = complex of GID1-GA-DELLA complex, Ghost homologue of GID 2 (LOC_Os02g36974)

(5) IDD-like-regulated transcription
Reaction: IDD like => IDD induced transcription
Takes place in: nucleoplasm
Activators (+): LOC18053492
Where:
  IDD like = any of LOC18036342, LOC18040399, LOC18054860, LOC18033032, Homologues of IDD like (LOC_Os08g36390)
  Homologues of IDD like (LOC_Os08g36390) = any of LOC18052552, LOC18048835

(6) PIF-like-regulated transcription
Reaction: LOC18043439 => PIF regulated transcription
Takes place in: nucleoplasm

(7) BZR/BES-regulated transcription
Reaction: BZR/BES => BZR regulated transcription
Takes place in: nucleoplasm
Negative regulators: LOC18053492
Where:
  BZR/BES = any of Homologues of BES like (LOC_Os07g39220), LOC18047981
  Homologues of BES like (LOC_Os07g39220) = any of LOC18037216, LOC18040424

Participating genes (13): LOC18033032, LOC18036342, LOC18037216, LOC18040399, LOC18040424, LOC18043172, LOC18043439, LOC18047981, LOC18048835, LOC18049839, LOC18052552, LOC18053492, LOC18054860